Pathway: Apoptosis - multiple species - Drosophila melanogaster (fruit fly)
KEGG pathway dme04215
Organism: Drosophila melanogaster (fruit fly) (Eukaryotes > Animals > Insects > Diptera)
Projected from a reference pathway through KEGG orthologs, so not all of it need apply to this organism.
Class: Cellular Processes > Cell growth and death

Apoptosis is an evolutionarily conserved process used by multicellular organisms to developmentally regulate cell number or to eliminate cells that are potentially detrimental to the organism. The major players are caspases, caspase inhibitors, members of the Bcl-2 family of pro- and anti-apoptotic proteins and adaptors of the Ced-4/APAF-1 type. Mammals, by comparison with Caenorhabditis and Drosophila, exhibit highly complex extrinsic and intrinsic pathways for apoptosis induction. However, recent analyses of whole genome sequences from cnidarians (e.g. Hydra) suggest that the caspase and Bcl-2 families were already highly complex in cnidarians and that Caenorhabditis and Drosophila lost many of the genes involved in apoptosis.

[Interactions and regulation]
  Fadd activates Dredd.
  Dredd activates Decay/Drice.
  HtrA2 inhibits Det/Diap2.
  Det/Diap2 inhibits Decay/Drice.
  Septin4 inhibits Det/Diap2.
  Cyt-c-d/Cyt-c-p activates Dark.
  wgn indirectly activates bsk.
  bsk indirectly activates Dark.
  Dark activates Dronc.
  Dronc activates Decay/Drice and Dcp-1.
  Debcl inhibits 2R:11679492..>11688557 Buffy.
  2R:11679492..>11688557 Buffy indirectly inhibits Dark.
  grim inhibits Diap1.
  Diap1 inhibits Decay/Drice and Dcp-1.
  Diap1 inhibits Dronc by ubiquitination.
  rpr inhibits Diap1.
  hid inhibits Diap1.

[Genes]
  Det (Dmel_CG12265): deterin [K08731]
  Diap1 (Dmel_CG12284): Death-associated inhibitor of apoptosis 1, isoform D [K16061]
  Fadd (Dmel_CG12297): Fas-associated death domain [K02373]
  Cyt-c-d (Dmel_CG13263): cytochrome c distal, isoform B [K08738]
  Decay (Dmel_CG14902): death executioner caspase related to Apopain/Yama [K04397; EC 3.4.22.60]
  Cyt-c-p (Dmel_CG17903): cytochrome c proximal, isoform B [K08738]
  Debcl (Dmel_CG33134): death executioner Bcl-2 [K02561]
  rpr (Dmel_CG4319): reaper [K20014]
  grim (Dmel_CG4345): grim [K20018]
  hid (Dmel_CG5123): head involution defective, isoform B [K20016]
  Dcp-1 (Dmel_CG5370): death caspase-1 [K20008; EC 3.4.22.-]
  Atg6 (Dmel_CG5429): Autophagy-related 6 [K08334]
  bsk (Dmel_CG5680): basket, isoform F [K04440; EC 2.7.11.24]
  Bruce (Dmel_CG6303): BIR repeat containing ubiquitin-conjugating enzyme, isoform B [K10586; EC 2.3.2.23]
  wgn (Dmel_CG6531): wengen, isoform A [K16679]
  Dark (Dmel_CG6829): Death-associated APAF1-related killer, isoform B [K02084]
  Dredd (Dmel_CG7486): death related ced-3/Nedd2-like caspase, isoform E [K04398; EC 3.4.22.61]
  Drice (Dmel_CG7788): death related ICE-like caspase [K04397; EC 3.4.22.60]
  Dronc (Dmel_CG8091): death regulator Nedd2-like caspase [K20009; EC 3.4.22.-]
  2R:11679492..>11688557 Buffy (Dmel_CG8238): buffy [K20017]
  Diap2 (Dmel_CG8293): Death-associated inhibitor of apoptosis 2, isoform A [K16060]
  HtrA2 (Dmel_CG8464): HTRA2-related serine protease, isoform B [K08669; EC 3.4.21.108]
  Septin4 (Dmel_CG9699): septin 4, isoform C [K16943]

[Related pathways]
  Apoptosis - fly

[References]
  Fuchs Y and Steller H. Live to die another way: modes of programmed cell death and the signals emanating from dying cells. Nat Rev Mol Cell Biol 16:329-44 (2015) doi:10.1038/nrm3999
  Kumar S and Cakouros D. Transcriptional control of the core cell-death machinery. Trends Biochem Sci 29:193-9 (2004) doi:10.1016/j.tibs.2004.02.001
  Bergmann A and Steller H. Apoptosis, stem cells, and tissue regeneration. Sci Signal 3:re8 (2010) doi:10.1126/scisignal.3145re8
  Zmasek CM and Godzik A. Evolution of the animal apoptosis network. Cold Spring Harb Perspect Biol 5:a008649 (2013) doi:10.1101/cshperspect.a008649
  Twomey C and McCarthy JV. Pathways of apoptosis and importance in development. J Cell Mol Med 9:345-59 (2005) doi:10.1111/j.1582-4934.2005.tb00360.x
  Nicholson DW. Caspase structure, proteolytic substrates, and function during apoptotic cell death. Cell Death Differ 6:1028-42 (1999) doi:10.1038/sj.cdd.4400598
  Wang C and Youle RJ. The role of mitochondria in apoptosis*. Annu Rev Genet 43:95-118 (2009) doi:10.1146/annurev-genet-102108-134850
  Choi D and Woo M. Executioners of apoptosis in pancreatic {beta}-cells: not just for cell death. Am J Physiol Endocrinol Metab 298:E735-41 (2010) doi:10.1152/ajpendo.00696.2009
  Joza N et al. Genetic analysis of the mammalian cell death machinery. Trends Genet 18:142-9 (2002) doi:10.1016/S0168-9525(01)02618-X
  Yan N et al. Molecular mechanisms of DrICE inhibition by DIAP1 and removal of inhibition by Reaper, Hid and Grim. Nat Struct Mol Biol 11:420-8 (2004) doi:10.1038/nsmb764
  Reiter S et al. Hydra, a versatile model to study the homeostatic and developmental functions of cell death. Int J Dev Biol 56:593-604 (2012) doi:10.1387/ijdb.123499sr
  Lasi M et al. The molecular cell death machinery in the simple cnidarian Hydra includes an expanded caspase family and pro- and anti-apoptotic Bcl-2 proteins. Cell Res 20:812-25 (2010) doi:10.1038/cr.2010.66
  Lasi M et al. Apoptosis in pre-Bilaterians: Hydra as a model. Apoptosis 15:269-78 (2010) doi:10.1007/s10495-009-0442-7
  Romero A et al. The complexity of apoptotic cell death in mollusks: An update. Fish Shellfish Immunol 46:79-87 (2015) doi:10.1016/j.fsi.2015.03.038
  Potts MB and Cameron S. Cell lineage and cell death: Caenorhabditis elegans and cancer research. Nat Rev Cancer 11:50-8 (2011) doi:10.1038/nrc2984
  Lee EF et al. Apoptosis in schistosomes: toward novel targets for the treatment of schistosomiasis. Trends Parasitol 30:75-84 (2014) doi:10.1016/j.pt.2013.12.005
